L-histidine degradation into L-glutamate in Sinorhizobium glycinis

Class: Amino-acid degradation. Proteins placed by automatic annotation (unreviewed entries).

Sub-pathway: N-formimidoyl-L-glutamate from L-histidine
Step 1 of 3: histidine ammonia-lyase (EC 4.3.1.3). Genes: hutH (AU381_10995, A0A178XZZ6)
  L-histidine = trans-urocanate + NH4(+) [RHEA:21232]
Step 2 of 3: urocanate hydratase (EC 4.2.1.49). Genes: hutU (AU381_11005, A0A178XXW4)
  4-imidazolone-5-propanoate = trans-urocanate + H2O [RHEA:13101]
Step 3 of 3: imidazolonepropionase (EC 3.5.2.7). Genes: hutI (AU381_10990, A0A178XY52)
  4-imidazolone-5-propanoate + H2O = N-formimidoyl-L-glutamate [RHEA:23660]
